Nutrient uptake > nitrogen assimilation > nitrate uptake system > nitrate-CPK-NLP signalling network
Populus trichocarpa, MapMan bin assignment (PLAZA 5.0)

Identifier: 25.1.2.4
Parent bin: Nutrient uptake > nitrogen assimilation > nitrate uptake system
Child terms with annotated genes: Nutrient uptake > nitrogen assimilation > nitrate uptake system > nitrate-CPK-NLP signalling network > nitrate response regulator kinase (CPK10/30) (2); Nutrient uptake > nitrogen assimilation > nitrate uptake system > nitrate-CPK-NLP signalling network > transcription factor (NLP6/7) (2)

Nutrient uptake > nitrogen assimilation > nitrate uptake system > nitrate-CPK-NLP signalling network > nitrate response regulator kinase (CPK10/30) (2):
LOC7462523, LOC7484759

Nutrient uptake > nitrogen assimilation > nitrate uptake system > nitrate-CPK-NLP signalling network > transcription factor (NLP6/7) (2):
- LOC7497869 (protein NLP7)
- LOC7477839 (protein NLP7)
